Lipid metabolism > glycerolipid metabolism > glycerolipid degradation > glycerol metabolism > NAD-dependent glycerol-3-phosphate dehydrogenase
Zea mays, MapMan bin assignment (MapMan store resource 537)

Identifier: 5.2.10.3.3
Parent bin: Lipid metabolism > glycerolipid metabolism > glycerolipid degradation > glycerol metabolism

Genes assigned to this bin (3):
- LOC100191807 (glycerol-3-phosphate dehydrogenase)
- LOC100273065 (glycerol-3-phosphate dehydrogenase)
- LOC100273469 (Glycerol-3-phosphate dehydrogenase [NAD(+)] GPDHC1 cytosolic)
